UDP-N-acetyl-alpha-D-glucosamine biosynthesis in Tetrabaena socialis

Class: Nucleotide-sugar biosynthesis. Proteins placed by automatic annotation (unreviewed entries).

Sub-pathway: N-acetyl-alpha-D-glucosamine 1-phosphate from alpha-D-glucosamine 6-phosphate (route I)
Step 1 of 2: glucosamine-phosphate N-acetyltransferase (EC 2.3.1.4). Genes: TSOC_000129 (A0A2J8AK16)
  D-glucosamine 6-phosphate + acetyl-CoA = N-acetyl-D-glucosamine 6-phosphate + CoA + H(+) [RHEA:10292]
Step 2 of 2: phosphoacetylglucosamine mutase (EC 5.4.2.3). Genes: TSOC_009339 (A0A2J7ZW58)
  N-acetyl-alpha-D-glucosamine 1-phosphate = N-acetyl-D-glucosamine 6-phosphate [RHEA:23804]
